Gluconeogenesis in Geobacillus thermopakistaniensis

Class: Carbohydrate biosynthesis. Proteins placed by automatic annotation (unreviewed entries).

Member: glucose-6-phosphate isomerase (EC 5.3.1.9). Genes: pgi (T260_10895, A0A7U9JA74)
  alpha-D-glucose 6-phosphate = beta-D-fructose 6-phosphate [RHEA:11816]
Member: triose-phosphate isomerase (EC 5.3.1.1). Genes: tpiA (T260_05560, A0A7U9JCA8)
  D-glyceraldehyde 3-phosphate = dihydroxyacetone phosphate [RHEA:18585]
Member: phosphoenolpyruvate carboxykinase (ATP) (EC 4.1.1.49). Genes: pckA (T260_02785, A0A7U9P7J7)
  oxaloacetate + ATP = phosphoenolpyruvate + ADP + CO2 [RHEA:18617]
Member: L-serine ammonia-lyase (EC 4.3.1.17). Genes: T260_09715 (A0A7U9P692)
  L-serine = pyruvate + NH4(+) [RHEA:19169]
